tetrahydrofolate biosynthesis I

Organism: Miscanthus sinensis
Source: MsinensisCyc enzyme list, placed on PMN pathways by enzyme name (computationally predicted pathway/genome database)

Reactions in order:
1. (7,8-dihydropterin-6-yl)methyl diphosphate + 4-aminobenzoate => 7,8-dihydropteroate + diphosphate (EC 2.5.1.15; H2PTEROATESYNTH-RXN)
   enzyme: dihydropteroate synthase, encoded by Misin06G126800, Misin05G138500, Misin04G357600
2. L-glutamate + 7,8-dihydropteroate + ATP => H+ + 7,8-dihydrofolate monoglutamate + phosphate + ADP (EC 6.3.2.12; DIHYDROFOLATESYNTH-RXN)
   enzyme: dihydrofolate synthetase, encoded by Misin15G141500, Misin14G119200, MisinT096700, MisinT096800
3. a 7,8-dihydrofolate + NADPH + H+ => a tetrahydrofolate + NADP+ (EC 1.5.1.3; DIHYDROFOLATEREDUCT-RXN)
   enzyme: dihydrofolate reductase, encoded by Misin11G102500, Misin12G099000, Misin15G010400, Misin04G402200, Misin04G402300, Misin10G091200, Misin03G366900, Misin14G021500, Misin09G122300

Genes (16): Misin06G126800, Misin05G138500, Misin04G357600, Misin15G141500, Misin14G119200, MisinT096700, MisinT096800, Misin11G102500, Misin12G099000, Misin15G010400, Misin04G402200, Misin04G402300, Misin10G091200, Misin03G366900, Misin14G021500, Misin09G122300

Identifier: PWY-6614
Synonyms: folic acid biosynthesis I; folate biosynthesis I; THF biosynthesis I
Pathway class: Folate Biosynthesis
Linked pathways: 5,6,7,8-tetrahydrofolate -> folate polyglutamylation; (7,8-dihydropterin-6-yl)methyl diphosphate -> 6-hydroxymethyl-dihydropterin diphosphate biosynthesis I; 4-aminobenzoate -> 4-aminobenzoate biosynthesis; a tetrahydrofolate -> folate polyglutamylation
Evidence in the reference record: experimental

Summary (from the reference record of this pathway):
General Background Tetrahydrofolate (vitamin B9) and its derivatives, commonly termed folates, are essential cofactors that facilitate the transfer of one-carbon units from donor molecules into important biosynthetic pathways leading to methionine, purine, and pyrimidine biosynthesis. Folates also mediate the interconversion of serine and glycine, play a role in histidine catabolism [PMID 11001804], and in plants are also involved in photorespiration, amino acid metabolism and chloroplastic protein biosynthesis [PMID 11960743] [PMID 12644692]. Folates are abundant in green leaves, and folic acid was initially isolated from a large amount (four tons) of spinach leaves. The name folate is derived from the Latin folium (leaf) [PMID 3067148]. Folates are modified by the addition of glutamate moieties conjugated one to another via a series of γ-glutamyl links to form an oligo-γ-glutamyl tail. The polyglutamylated forms are usually preferred by the enzymes that use folates since the turnover rate of those compounds is markedly increased [PMID 9190084]. In addition, in eukaryotic cells the glutamylated forms of folate facilitate the retention of the vitamin within the cell and its subcellular compartments [PMID 1916088]. The product of this pathway, tetrahydropteroyl mono-L-glutamate (tetrahydropteroylmonoglutamate, H4PteGlu1, THF), is merely the parent structure of this large family of coenzymes. Members of the family differ in the oxidation state of the pteridine ring, the character of the one-carbon substituent at the N5 and N10 positions (see folate transformations I), and the number of conjugated glutamate residues (see folate polyglutamylation). About This Pathway This pathway for the de novo biosynthesis of folates is found in bacteria, fungi, and plants. Folates are tripartite molecules and are made up of a pterin, 4-aminobenzoate and L-glutamate moieties. The first two are synthesized from GTP and chorismate, respectively (see pathway 6-hydroxymethyl-dihydropterin diphosphate biosynthesis I for the biosynthesis of the former). The consecutive action of the FolK, FolP, FolC, and FolA enzymes finally produces the final product, tetrahydropteroyl mono-L-glutamate [PMID 12039964]. In plants the pterin moiety is formed from GTP in the cytosol, which couples to pABA (synthesized in plastids) in mitochondria followed by subsequent glutamylation and reduction steps which may take place in cytosol, mitochondria and plastids [PMID 11960743, 11752472]. The recent discovery that folylpolyglutamate synthases are present in cytosol, mitochondria and plastids with each of them encoded by a different gene in Arabidopsis thaliana [PMID 11752472] points to the fact that at least parts of the pathway can be carried out independently in those compartments. In addition to the de novo pathway, many organisms also possess salvage pathways that are used to re-synthesize tetrahydrofolate from breakdown products of folates in the cell, such as 5 or 10-formyl-tetrahydrofolate. About Folates In Animals While plants and many microorganisms can synthesize folate coenzymes by the de novo synthesis pathway, vertebrates are absolutely dependent on nutritional sources, making folate a vitamin. Food folates exist mainly as N5-methyl-tetrahydropteroyl mono-L-glutamate (5-methyl-H4PteGlun) and 10-formyl-tetrahydrofolate mono-L-glutamate (formyl-H4PteGlun) [PMID 405403]. Polyglutamyl folates are hydrolyzed to folylmonoglutamates by γ-glutamyl hydrolase, and metabolized within the enterocyte into 5-methyl-H4PteGlu1. This monoglutamyl folate coenzyme is the plasma form of the vitamin [PMID 13906633, 2736319], and is transported to peripheral tissues where it is demethylated by the vitamin B12-dependent folylpolyglutamate γ-glutamyl hydrolase to monoglutamyl tetrahydrofolate (H4PteGlu1). Insufficient supply of the vitamin in vertebrates leads to anemia in adults, and has been shown to cause neural tube malformation in human embryos [PMID 11744531]. In addition, folate defficiency has been linked to a number of other birth defects, several types of cancer, dementia, affective disorders, Down's syndrom, and serious conditions affecting pregnancy outcome (for a review, see [PMID 11001804]).
